Glycine and Serine Metabolism in Bacillus cecembensis DSM 21993
Subsystem of EMBL GEMs Bacillus cecembensis DSM 21993, a genome-scale metabolic model of Bacillus cecembensis DSM 21993. It holds 10 reactions and 13 genes.
The model file names no subsystems; reactions are grouped by the subsystem or pathway that their identifiers have in BiGG, VMH, KEGG or MetaCyc, so a group may be only a fragment of its pathway.

1. Alanine glyoxylate aminotransferase  irreversible (AGTi), EC 2.6.1.44
   L-Alanine + Glyoxylate <=> Glycine + Pyruvate  (cytosol)
   Genes: WP_057985273.1 or WP_057987961.1

2. Glycine hydroxymethyltransferase, reversible (GHMT2r), EC 2.1.2.1
   L-Serine + 5,6,7,8-Tetrahydrofolate <=> Glycine + H2O + 5,10-Methylenetetrahydrofolate  (cytosol)
   Genes: WP_057986739.1

3. Glycine C-acetyltransferase (GLYAT), EC 2.3.1.37
   Acetyl-CoA + Glycine <=> L-2-Amino-3-oxobutanoate + CoA  (cytosol)
   Genes: WP_057986586.1

4. D-serine dehydrogenase (DSERDHr)
   NADP+ + D-Serine <=> 2-Aminomalonate semialdehyde + H+ + NADPH  (cytosol)
   Genes: WP_057985063.1

5. L-serine dehydrogenase (LSERDHr), EC 1.1.1.276
   NADP+ + L-Serine <=> 2-Aminomalonate semialdehyde + H+ + NADPH  (cytosol)
   Genes: WP_057985063.1 or WP_057990214.1

6. Glycerate kinase (GLYCK2), EC 2.7.1.31
   ATP + (R)-Glycerate => D-Glycerate 2-phosphate + ADP + H+  (cytosol)
   Genes: WP_057983971.1

7. Phosphoglycerate dehydrogenase (PGCD), EC 1.1.1.95
   3-Phospho-D-glycerate + NAD+ => 3-Phosphohydroxypyruvate + H+ + NADH  (cytosol)
   Genes: WP_057987217.1

8. Phosphoserine transaminase (PSERT), EC 2.6.1.52
   3-Phosphohydroxypyruvate + L-Glutamate => 2-Oxoglutarate + O-Phospho-L-serine  (cytosol)
   Genes: WP_057987227.1

9. D-serine deaminase (SERD_D), EC 4.3.1.18
   D-Serine => Ammonium + Pyruvate  (cytosol)
   Genes: WP_057982398.1

10. L-serine deaminase (SERD_L), EC 4.3.1.19
   L-Serine => Ammonium + Pyruvate  (cytosol)
   Genes: WP_057985506.1 or (WP_057985895.1 and WP_057985897.1)